A KEGG organism pathway
Organism: Gilvimarinus sp. DA14 (Prokaryotes > Bacteria > other Gammaproteobacteria > Gilvimarinus)
The steps and any description are KEGG's general ones. This genome's genes are matched to them by orthology.
Only part of this genome's gene assignments is listed here.

[Interactions and regulation (reference wiring, genes placed by orthology)]
* C18G peptide activates NHM04_15155 [phoQ].
* NHM04_15155 [phoQ] activates NHM04_15160 [phoP].
* NHM04_03940 [cpxA]/NHM04_16540 [cpxA] activates NHM04_16545 [cpxR].
* NHM04_16545 [cpxR] induces expression of NHM04_06435 [degP] and NHM04_03990 [PPIA].
* NHM04_06370 [acrA] binds NHM04_08340 [tolC].
* lpxA activates KDO2-lipid A.

[Genes]
* lpxA (NHM04_01560): UDP-N-acetylglucosamine acyltransferase [K00677; EC 2.3.1.129]
* NHM04_06370: efflux RND transporter periplasmic adaptor subunit [K03585]
* NHM04_03990: peptidylprolyl isomerase [K03767; EC 5.2.1.8]
* NHM04_06435: DegQ family serine endoprotease [K04771; EC 3.4.21.107]
* NHM04_15155: ATP-binding protein [K07637; EC 2.7.13.3]
* NHM04_03940: ATP-binding protein [K07640; EC 2.7.13.3]
* NHM04_16540: ATP-binding protein [K07640; EC 2.7.13.3]
* NHM04_15160: response regulator transcription factor [K07660]
* NHM04_16545: response regulator transcription factor [K07662]
* NHM04_08340: TolC family outer membrane protein [K12340]

Name of this pathway: Cationic antimicrobial peptide (CAMP) resistance - Gilvimarinus sp. DA14
KEGG pathway gil01503
Class: Human Diseases > Drug resistance: antimicrobial
